L-serine biosynthesis in Halomonas urmiana

Class: Amino-acid biosynthesis. Proteins placed by automatic annotation (unreviewed entries).

Sub-pathway: L-serine from 3-phospho-D-glycerate
Step 1 of 3: phosphoglycerate dehydrogenase (EC 1.1.1.95); 2-oxoglutarate reductase (EC 1.1.1.399). Genes: serA (FEI13_00685, A0A5R8MNC8)
  (2R)-3-phosphoglycerate + NAD(+) = 3-phosphooxypyruvate + NADH + H(+) [RHEA:12641]
  (R)-2-hydroxyglutarate + NAD(+) = 2-oxoglutarate + NADH + H(+) [RHEA:49612]
Step 2 of 3: phosphoserine transaminase (EC 2.6.1.52). Genes: serC (FEI13_03885, A0A5R8ML57)
  O-phospho-L-serine + 2-oxoglutarate = 3-phosphooxypyruvate + L-glutamate [RHEA:14329]
  4-(phosphooxy)-L-threonine + 2-oxoglutarate = (R)-3-hydroxy-2-oxo-4-phosphooxybutanoate + L-glutamate [RHEA:16573]
Step 3 of 3: phosphoserine phosphatase (EC 3.1.3.3). Genes: serB (FEI13_16230, A0A5R8MCL4)
  O-phospho-D-serine + H2O = D-serine + phosphate [RHEA:24873]
  O-phospho-L-serine + H2O = L-serine + phosphate [RHEA:21208]
